GMP biosynthesis in Sphaerisporangium rubeum

Class: Purine metabolism. Proteins placed by automatic annotation (unreviewed entries).

Sub-pathway: GMP from XMP (L-Gln route)
Step 1 of 1: GMP synthase (glutamine-hydrolyzing) (EC 6.3.5.2). Genes: guaA (BJ992_001309, A0A7X0IB89)
  XMP + L-glutamine + ATP + H2O = GMP + L-glutamate + AMP + diphosphate + 2 H(+) [RHEA:11680]
